AMP biosynthesis via salvage pathway in Mycobacterium parascrofulaceum ATCC BAA-614

Class: Purine metabolism. Proteins placed by automatic annotation (unreviewed entries).

Sub-pathway: AMP from ADP
Step 1 of 1: adenylate kinase (EC 2.7.4.3). Genes: adk (HMPREF0591_3842, D5PCE8)
  AMP + ATP = 2 ADP [RHEA:12973]

Sub-pathway: AMP from adenine
Step 1 of 1: adenine phosphoribosyltransferase (EC 2.4.2.7). Genes: apt (HMPREF0591_5835, D5PI41)
  AMP + diphosphate = 5-phospho-alpha-D-ribose 1-diphosphate + adenine [RHEA:16609]
